Pyridoxamine anabolism

Organism: Nymphaea colorata
Source: Plant Reactome R-NCO-1119303

Inferred computationally, by protein orthology, from the curated rice pathway; names of forms and residue numbers follow that pathway's proteins.

Part of: Cofactor biosyntheses

Steps:

(1) Pyridoxal kinase
ATP + PXL → ADP + PXLP
Compartment: cytosol
Catalysed by: NC11G0302380, pyridoxal kinase activity (EC 2.7.1.35)
Where:
  PXL = pyridoxal
  PXLP = pyridoxal 5'-phosphate(2-)

Genes (1): NC11G0302380